Organism: Pseudothauera rhizosphaerae. Proteins placed by automatic annotation (unreviewed entries).

Sub-pathway: iminoaspartate from L-aspartate (oxidase route)
Step 1 of 1: L-aspartate oxidase (EC 1.4.3.16). Genes: nadB (E6O51_11650, A0A4S4AMN1)
  L-aspartate + O2 = iminosuccinate + H2O2 [RHEA:25876]

Sub-pathway: nicotinate D-ribonucleotide from nicotinate
Step 1 of 1: nicotinate phosphoribosyltransferase (EC 6.3.4.21). Genes: E6O51_06590 (A0A4S4ARY3)
  5-phospho-alpha-D-ribose 1-diphosphate + nicotinate + ATP + H2O = nicotinate beta-D-ribonucleotide + ADP + phosphate + diphosphate [RHEA:36163]

Sub-pathway: quinolinate from iminoaspartate
Step 1 of 1: quinolinate synthase (EC 2.5.1.72). Genes: nadA (E6O51_10515, A0A4S4ANL5)
  iminosuccinate + dihydroxyacetone phosphate = quinolinate + phosphate + 2 H2O + H(+) [RHEA:25888]

Sub-pathway: nicotinate D-ribonucleotide from quinolinate
Step 1 of 1: nicotinate-nucleotide diphosphorylase (carboxylating) (EC 2.4.2.19). Genes: E6O51_07090 (A0A4S4AVW6)
  nicotinate beta-D-ribonucleotide + CO2 + diphosphate = quinolinate + 5-phospho-alpha-D-ribose 1-diphosphate + 2 H(+) [RHEA:12733]

Sub-pathway: deamido-NAD(+) from nicotinate D-ribonucleotide
Step 1 of 1: nicotinate-nucleotide adenylyltransferase (EC 2.7.7.18). Genes: nadD (E6O51_00045, A0A4S4B084)
  nicotinate beta-D-ribonucleotide + ATP + H(+) = deamido-NAD(+) + diphosphate [RHEA:22860]

Sub-pathway: NAD(+) from deamido-NAD(+) (L-Gln route)
Step 1 of 1: NAD(+) synthase (glutamine-hydrolyzing) (EC 6.3.5.1). Genes: nadE (E6O51_03410, A0A4S4AWG1)
  deamido-NAD(+) + L-glutamine + ATP + H2O = L-glutamate + AMP + diphosphate + NAD(+) + H(+) [RHEA:24384]

Pathway: NAD(+) biosynthesis (cofactor biosynthesis) in Pseudothauera rhizosphaerae.
